Pyrimidine synthesis in Bdellovibrio bacteriovorus str Tiberius
Subsystem of AGORA2 Bdellovibrio bacteriovorus str Tiberius, a genome-scale metabolic model of Bdellovibrio bacteriovorus str Tiberius, version 2.01. It holds 12 reactions and 16 genes.

1. Carbamoyl-Phosphate Synthase (Glutamine-Hydrolysing) (CBPS), EC 6.3.5.5
   2 ATP + L-glutamine + H2O + Bicarbonate → 2 ADP + Carbamoyl phosphate + L-glutamate + 2 H+ + phosphate  (cytosol)
   Genes: BDT_RS04045 and BDT_RS04055

2. aspartate carbamoyltransferase (ASPCT), EC 2.1.3.2
   L-aspartate + Carbamoyl phosphate → N-Carbamoyl-L-aspartate + H+ + phosphate  (cytosol)
   Genes: BDT_RS04040

3. Dihydroorotase (DHORTS), EC 3.5.2.3
   (S)-dihydroorotate + H2O ⇌ N-Carbamoyl-L-aspartate + H+  (cytosol)
   Genes: BDT_RS13090

4. CTP Synthase (Glutamine) (CTPS2), EC 6.3.4.2
   ATP + L-glutamine + H2O + UTP → ADP + CTP + L-glutamate + 2 H+ + phosphate  (cytosol)
   Genes: BDT_RS03810

5. dihydoorotic acid dehydrogenase (quinone8) (DHORD2), EC 1.3.5.2
   (S)-dihydroorotate + Ubiquinone-8 → Orotate + Ubiquinol-8  (cytosol)
   Genes: BDT_RS03410

6. Orotidine-5-phosphate pyrophosphate phosphoribosyltransferase (OROTPT), EC 2.4.2.10
   Orotate + 5-Phospho-alpha-D-ribose 1-diphosphate → Orotidine 5-phosphate + Diphosphate  (cytosol)
   Genes: BDT_RS04595

7. Orotidine-5-Phosphate Decarboxylase (OMPDC), EC 4.1.1.23
   H+ + Orotidine 5-phosphate → CO2 + UMP  (cytosol)
   Genes: BDT_RS14705

8. dihydroorotic acid (menaquinone-8) (DHORD5), EC 1.3.5.2
   (S)-dihydroorotate + Menaquinone 8 → Menaquinol 8 + Orotate  (cytosol)
   Genes: BDT_RS03410

9. Uridine Kinase (ATP:Uridine) (URIK1), EC 2.7.1.213, 2.7.1.48
   ATP + Uridine → ADP + H+ + UMP  (cytosol)
   Genes: BDT_RS12845 or BDT_RS07670

10. uridine kinase (GTP:Uridine) (URIK2), EC 2.7.1.48
   GTP + Uridine → GDP + H+ + UMP  (cytosol)
   Genes: BDT_RS12845 or BDT_RS07670

11. uridine kinase (ITP:Uridine) (URIK3), EC 2.7.1.48
   ITP(3-) + Uridine → H+ + IDP(3-) + UMP  (cytosol)
   Genes: BDT_RS07670 or BDT_RS12845

12. yUMP synthetase (YUMPS), EC 4.2.1.70
   alpha-D-Ribose 5-phosphate + uracil ⇌ H2O + Pseudouridine 5-phosphate  (cytosol)
   Genes: (BDT_RS07785 and BDT_RS02405) or (BDT_RS06595 and BDT_RS15975 and BDT_RS18355 and unknown genes and BDT_RS09750)

Genes: BDT_RS04040, BDT_RS04045, BDT_RS04055, BDT_RS03810, BDT_RS03410, BDT_RS13090, BDT_RS14705, BDT_RS04595, BDT_RS12845, BDT_RS07670, BDT_RS07785, BDT_RS02405, BDT_RS06595, BDT_RS15975, BDT_RS18355, BDT_RS09750